# Valine, leucine and isoleucine degradation - Hydrogenovibrio crunogenus
KEGG pathway tcx00280
Organism: Hydrogenovibrio crunogenus (Prokaryotes > Bacteria > other Gammaproteobacteria > Hydrogenovibrio)
Derived from the reference map by orthology, which does not show that the pathway is active here.
Only part of this genome's gene assignments is listed here.
Class: Metabolism > Amino acid metabolism

[Reactions]
  L-Leucine <=> 4-Methyl-2-oxopentanoate. L-Leucine + 2-Oxoglutarate <=> 4-Methyl-2-oxopentanoate + L-Glutamate (R01090, EC 2.6.1.42). Catalysed by branched-chain amino acid aminotransferase: Tcr_0534.
  Enzyme N6-(dihydrolipoyl)lysine => Enzyme N6-(lipoyl)lysine. Enzyme N6-(dihydrolipoyl)lysine + NAD+ <=> Enzyme N6-(lipoyl)lysine + NADH + H+ (R07618, EC 1.8.1.4). Catalysed by dihydrolipoyl dehydrogenase: Tcr_1003, Tcr_1491.
  Acetyl-CoA + Acetoacetyl-CoA => (S)-3-Hydroxy-3-methylglutaryl-CoA. (S)-3-Hydroxy-3-methylglutaryl-CoA + CoA <=> Acetyl-CoA + H2O + Acetoacetyl-CoA (R01978, EC 2.3.3.10). Catalysed by hydroxymethylglutaryl-CoA synthase: Tcr_1719.
  L-Valine <=> 3-Methyl-2-oxobutanoic acid. L-Valine + 2-Oxoglutarate <=> 3-Methyl-2-oxobutanoic acid + L-Glutamate (R01214, EC 2.6.1.42). Catalysed by branched-chain amino acid aminotransferase: Tcr_0534.
  L-Isoleucine <=> (S)-3-Methyl-2-oxopentanoic acid. L-Isoleucine + 2-Oxoglutarate <=> (S)-3-Methyl-2-oxopentanoic acid + L-Glutamate (R02199, EC 2.6.1.42). Catalysed by branched-chain amino acid aminotransferase: Tcr_0534.
